Histidine metabolism - Lysobacter antibioticus ATCC 29479
KEGG pathway laq00340
Organism: Lysobacter antibioticus ATCC 29479 (Prokaryotes > Bacteria > other Gammaproteobacteria > Lysobacter)
Derived from the reference map by orthology, which does not show that the pathway is active here.
Class: Metabolism > Amino acid metabolism

[Histidine biosynthesis, PRPP => histidine (module M00026, complete in this genome)]
Step 1: 5-Phospho-alpha-D-ribose 1-diphosphate <=> 1-(5-Phospho-D-ribosyl)-ATP. 1-(5-Phospho-D-ribosyl)-ATP + Diphosphate <=> ATP + 5-Phospho-alpha-D-ribose 1-diphosphate (R01071, EC 2.4.2.17). Catalysed by ATP phosphoribosyltransferase: hisG (GLA29479_3647).
Step 2: 1-(5-Phospho-D-ribosyl)-ATP => Phosphoribosyl-AMP. 1-(5-Phospho-D-ribosyl)-ATP + H2O <=> Phosphoribosyl-AMP + Diphosphate (R04035, EC 3.6.1.31). Catalysed by phosphoribosyl-AMP cyclohydrolase / phosphoribosyl-ATP pyrophosphohydrolase: hisE (GLA29479_3654).
Step 3: Phosphoribosyl-AMP => 5-(5-Phospho-D-ribosylaminoformimino)-1-(5-phosphoribosyl)-imidazole-4-carboxamide. Phosphoribosyl-AMP + H2O <=> 5-(5-Phospho-D-ribosylaminoformimino)-1-(5-phosphoribosyl)-imidazole-4-carboxamide (R04037, EC 3.5.4.19). Catalysed by phosphoribosyl-AMP cyclohydrolase / phosphoribosyl-ATP pyrophosphohydrolase: hisE.
Step 4: 5-(5-Phospho-D-ribosylaminoformimino)-1-(5-phosphoribosyl)-imidazole-4-carboxamide <=> N-(5'-Phospho-D-1'-ribulosylformimino)-5-amino-1-(5''-phospho-D-ribosyl)-4-imidazolecarboxamide (R04640, EC 5.3.1.16). Catalysed by phosphoribosylformimino-5-aminoimidazole carboxamide ribotide isomerase: hisA (GLA29479_3652).
Step 5: N-(5'-Phospho-D-1'-ribulosylformimino)-5-amino-1-(5''-phospho-D-ribosyl)-4-imidazolecarboxamide => D-erythro-1-(Imidazol-4-yl)glycerol 3-phosphate. N-(5'-Phospho-D-1'-ribulosylformimino)-5-amino-1-(5''-phospho-D-ribosyl)-4-imidazolecarboxamide + L-Glutamine <=> D-erythro-1-(Imidazol-4-yl)glycerol 3-phosphate + 1-(5'-Phosphoribosyl)-5-amino-4-imidazolecarboxamide + L-Glutamate (R04558, EC 4.3.2.10). Catalysed by imidazole glycerol-phosphate synthase subunit HisF: hisF (GLA29479_3653); imidazole glycerol-phosphate synthase subunit HisH: hisH (GLA29479_3651).
Step 6: D-erythro-1-(Imidazol-4-yl)glycerol 3-phosphate => 3-(Imidazol-4-yl)-2-oxopropyl phosphate. D-erythro-1-(Imidazol-4-yl)glycerol 3-phosphate <=> 3-(Imidazol-4-yl)-2-oxopropyl phosphate + H2O (R03457, EC 4.2.1.19). Catalysed by imidazoleglycerol-phosphate dehydratase / histidinol-phosphatase: hisB (GLA29479_3650).
Step 7: 3-(Imidazol-4-yl)-2-oxopropyl phosphate <=> L-Histidinol phosphate. L-Histidinol phosphate + 2-Oxoglutarate <=> 3-(Imidazol-4-yl)-2-oxopropyl phosphate + L-Glutamate (R03243, EC 2.6.1.9). Catalysed by histidinol-phosphate aminotransferase: hisC (GLA29479_5132), hisC (GLA29479_3649).
Step 8: L-Histidinol phosphate => L-Histidinol. L-Histidinol phosphate + H2O <=> L-Histidinol + Orthophosphate (R03013, EC 3.1.3.15). Catalysed by imidazoleglycerol-phosphate dehydratase / histidinol-phosphatase: hisB.
Step 9: L-Histidinol => L-Histidinal. L-Histidinol + NAD+ <=> L-Histidinal + NADH + H+ (R03012, EC 1.1.1.23). Catalysed by histidinol dehydrogenase: hisD (GLA29479_3648).
Step 10: L-Histidinal => L-Histidine. L-Histidinal + H2O + NAD+ <=> L-Histidine + NADH + H+ (R01163, EC 1.1.1.23). Catalysed by histidinol dehydrogenase: hisD.

[Histidine degradation, histidine => N-formiminoglutamate => glutamate (module M00045, complete in this genome)]
Step 1: L-Histidine => Urocanate. L-Histidine <=> Urocanate + Ammonia (R01168, EC 4.3.1.3). Catalysed by histidine ammonia-lyase: hutH (GLA29479_3643).
Step 2: Urocanate => 4-Imidazolone-5-propanoate. 4-Imidazolone-5-propanoate <=> Urocanate + H2O (R02914, EC 4.2.1.49). Catalysed by urocanate hydratase: hutU (GLA29479_968).
Step 3: 4-Imidazolone-5-propanoate => N-Formimino-L-glutamate. 4-Imidazolone-5-propanoate + H2O <=> N-Formimino-L-glutamate (R02288, EC 3.5.2.7). Catalysed by imidazolonepropionase: hutI (GLA29479_977).
Step 4: N-Formimino-L-glutamate => N-Formyl-L-glutamate. N-Formimino-L-glutamate + H2O <=> N-Formyl-L-glutamate + Ammonia (R02286, EC 3.5.3.13). Catalysed by formimidoylglutamate deiminase: hutF (GLA29479_976).
Step 5: N-Formyl-L-glutamate => L-Glutamate. N-Formyl-L-glutamate + H2O <=> Formate + L-Glutamate (R00525, EC 3.5.1.68). Catalysed by N-formylglutamate deformylase: hutG (GLA29479_876).

[Modules complete in this genome]
  Histidine biosynthesis, PRPP => histidine (M00026)
  Histidine degradation, histidine => N-formiminoglutamate => glutamate (M00045)
